MapMan bin: DNA damage response > DNA damage sensing and signalling > DNA damage checkpoint activation > 9-1-1 DNA damage sensor complex > component RAD1-LIKE
Species: Panicum hallii
Database: MapMan bin assignment (PLAZA 5.0)
Identifier: 14.1.3.2.2
Parent bin: DNA damage response > DNA damage sensing and signalling > DNA damage checkpoint activation > 9-1-1 DNA damage sensor complex

Genes assigned to this bin (1):
- Pahal.4G340000
